EMBL GEMs Nitrosococcus watsonii C 113: Glycine, serine and threonine metabolism
Organism: Nitrosococcus watsonii C 113
3 reactions and 1 gene.
The model file names no subsystems; reactions are grouped by the subsystem or pathway that their identifiers have in BiGG, VMH, KEGG or MetaCyc, so a group may be only a fragment of its pathway.

reaction | equation | compartment | EC | gene rule | PMID
BHMT: Betaine-homocysteine S-methyltransferase | Glycine betaine + L-Homocysteine → L-Methionine + N,N-Dimethylglycine | cytosol | 2.1.1.5 | - | -
DMGDH | FAD + H2O + N,N-Dimethylglycine ⇌ FADH2 + Formaldehyde + Sarcosine | cytosol | - | - | -
SER_AL: SER AL | L-Serine → H+ + Pyruvate + Ammonia | cytosol | 4.3.1.19 | WP_013219525.1 | -